Phosphatidylethanolamine biosynthesis in Legionella drancourtii LLAP12

Class: Phospholipid metabolism. Proteins placed by automatic annotation (unreviewed entries).

Sub-pathway: phosphatidylethanolamine from CDP-diacylglycerol
Step 2 of 2: phosphatidylserine decarboxylase (EC 4.1.1.65). Genes: psd (LDG_6182, G9ELC0)
  a 1,2-diacyl-sn-glycero-3-phospho-L-serine + H(+) = a 1,2-diacyl-sn-glycero-3-phosphoethanolamine + CO2 [RHEA:20828]
